Pathway: Aminobenzoate degradation - Pseudomonas citronellolis
KEGG pathway pcq00627
Organism: Pseudomonas citronellolis (Prokaryotes > Bacteria > other Gammaproteobacteria > Pseudomonas)
Genes are placed on KEGG's reference pathway by orthology. The organism may not use every step.
Class: Metabolism > Xenobiotics biodegradation and metabolism

## Anthranilate degradation, anthranilate => catechol (module M00637, complete in this genome)
Step 1: Anthranilate => Catechol. Anthranilate + Oxygen + NADH + H+ <=> Catechol + Ammonia + CO2 + NAD+ (R00823, EC 1.14.12.1). Catalysed by anthranilate 1,2-dioxygenase (deaminating, decarboxylating) large subunit: antA_1 (PcP3B5_23620); anthranilate 1,2-dioxygenase (deaminating, decarboxylating) small subunit: antB (PcP3B5_23610); anthranilate 1,2-dioxygenase reductase component: antC (PcP3B5_23600). Alternatively: Anthranilate + Oxygen + NADPH + H+ <=> Catechol + Ammonia + CO2 + NADP+ (R00825, EC 1.14.12.1). Catalysed by anthranilate 1,2-dioxygenase (deaminating, decarboxylating) large subunit: antA_1; anthranilate 1,2-dioxygenase (deaminating, decarboxylating) small subunit: antB; anthranilate 1,2-dioxygenase reductase component: antC.

## Further reactions
* Benzoyl phosphate => Benzoate. Benzoyl phosphate + H2O <=> Benzoate + Orthophosphate (R01421, EC 3.6.1.7). Catalysed by acylphosphatase: acyP (PcP3B5_17080).
* Vanillate => 3,4-Dihydroxybenzoate. Vanillate + Oxygen + NADH + H+ <=> 3,4-Dihydroxybenzoate + NAD+ + H2O + Formaldehyde (R05274, EC 1.14.13.82). Catalysed by vanillate monooxygenase: tsaM1_3 (PcP3B5_56530); vanillate monooxygenase ferredoxin subunit: pobB_5 (PcP3B5_56540).
* 4-Nitrophenol => p-Benzoquinone. p-Benzoquinone + Nitrite + NADP+ + H2O <=> 4-Nitrophenol + Oxygen + NADPH + H+ (R05258, EC 1.14.13.167). Catalysed by 4-nitrocatechol/4-nitrophenol 4-monooxygenase: pnpA (PcP3B5_26560).
* 4-Hydroxyphenylglyoxylate => 4-Hydroxybenzaldehyde. 4-Hydroxyphenylglyoxylate <=> 4-Hydroxybenzaldehyde + CO2 (R02672, EC 4.1.1.7). Catalysed by benzoylformate decarboxylase: mdlC (PcP3B5_56500).
* Hydroxylaminobenzene => 2-Aminophenol. 2-Aminophenol <=> Hydroxylaminobenzene (R05383, EC 5.4.4.1). Catalysed by (hydroxyamino)benzene mutase: habB (PcP3B5_27760).
* alpha-Oxo-benzeneacetic acid => Benzaldehyde. alpha-Oxo-benzeneacetic acid <=> Benzaldehyde + CO2 (R01764, EC 4.1.1.7). Catalysed by benzoylformate decarboxylase: mdlC.
* Phenol => 4-Hydroxybenzoate. 4-Hydroxybenzoate <=> Phenol + CO2 (R01238, EC 4.1.1.61). Catalysed by flavin prenyltransferase: PcP3B5_51840.
* Crotonoyl-CoA => (S)-3-Hydroxybutanoyl-CoA. (S)-3-Hydroxybutanoyl-CoA <=> Crotonoyl-CoA + H2O (R03026, EC 4.2.1.17). Catalysed by enoyl-CoA hydratase: paaF_4 (PcP3B5_34000).
* Thiobenzamide => Thiobenzamide S-oxide. Thiobenzamide + Oxygen + NADPH + H+ <=> Thiobenzamide S-oxide + NADP+ + H2O (R07836, EC 1.14.13.-). Catalysed by monooxygenase: ethA_1 (PcP3B5_03500), ethA_2 (PcP3B5_37240).
* Thiobenzamide S-oxide => Thiobenzamide S,S-dioxide. Thiobenzamide S-oxide + NADPH + H+ + Oxygen <=> Thiobenzamide S,S-dioxide + NADP+ + H2O (R07837, EC 1.14.13.-). Catalysed by monooxygenase: ethA_1, ethA_2.
* Benzonitrile => Benzoate. Benzonitrile + 2 H2O <=> Benzoate + Ammonia (R05591, EC 3.5.5.1). Catalysed by nitrilase: PcP3B5_36740.
* Benzamide => Benzoate. Benzamide + H2O <=> Benzoate + Ammonia (R05590, EC 3.5.1.4). Catalysed by amidase: aam_1 (PcP3B5_04510), aam_2 (PcP3B5_23380), atzE_1 (PcP3B5_29020), gatA_2 (PcP3B5_30220), nylA (PcP3B5_33170).
* Gallate => (1E)-4-Oxobut-1-ene-1,2,4-tricarboxylate. Gallate + Oxygen <=> (1E)-4-Oxobut-1-ene-1,2,4-tricarboxylate (R09565, EC 1.13.11.57). Catalysed by gallate dioxygenase: galA (PcP3B5_13930).

## Modules complete in this genome
* Anthranilate degradation, anthranilate => catechol (M00637)
